Nutrient uptake > metal homeostasis > copper
Daucus carota, MapMan bin assignment (PLAZA 5.0)

Identifier: 25.4.3
Parent bin: Nutrient uptake > metal homeostasis
Child terms with annotated genes: Nutrient uptake > metal homeostasis > copper > regulation (6); Nutrient uptake > metal homeostasis > copper > uptake transport (7)

Nutrient uptake > metal homeostasis > copper > regulation (6):
- DCAR_023275
- DCAR_020569
- DCAR_020568
- DCAR_027848
- DCAR_020561
- DCAR_001936

Nutrient uptake > metal homeostasis > copper > uptake transport (7):
- DCAR_010432
- DCAR_010431
- DCAR_006348
- DCAR_007413
- DCAR_001242
- DCAR_007414
- DCAR_012150
